Predicted complex CCDC69-PITRM1-RMI2-TOP3A
Organism: Homo sapiens
Complex Portal accession: CPX-12854

Components:
CCDC69 (Coiled-coil domain-containing protein 69, UniProt A6NI79)
TOP3A (DNA topoisomerase 3-alpha, UniProt Q13472)
PITRM1 (Presequence protease, mitochondrial, UniProt Q5JRX3)
RMI2 (RecQ-mediated genome instability protein 2, UniProt Q96E14)

hu.MAP: huMAP3_07537.1
Evidence: machine learning method evidence used in automatic assertion (ECO:0008004)